Cysteine and methionine metabolism - Bifidobacterium crudilactis UW_FK_BIF1_1
KEGG pathway bcru00270
Organism: Bifidobacterium crudilactis UW_FK_BIF1_1
Genes are placed on KEGG's reference pathway by orthology. The organism may not use every step.
Only part of this genome's gene assignments is listed here.
Class: Metabolism > Amino acid metabolism

Cysteine and methionine are sulfur-containing amino acids. Cysteine is synthesized from serine through different pathways in different organism groups. In bacteria and plants, cysteine is converted from serine (via acetylserine) by transfer of hydrogen sulfide. In animals, methionine-derived homocysteine is used as sulfur source and its condensation product with serine (cystathionine) is converted to cysteine. Cysteine is metabolized to pyruvate in multiple routes. Methionine is an essential amino acid, which animals cannot synthesize. In bacteria and plants, methionine is synthesized from aspartate. S-Adenosylmethionine (SAM), synthesized from methionine and ATP, is a methyl group donor in many important transfer reactions including DNA methylation for regulation of gene expression. SAM may also be used to regenerate methionine in the methionine salvage pathway.

Reactions:
* L-Methionine => S-Adenosyl-L-methionine. Orthophosphate + Diphosphate + S-Adenosyl-L-methionine <=> ATP + L-Methionine + H2O (R00177, EC 2.5.1.6). Catalysed by S-adenosylmethionine synthetase: metK (ACFWT0_01035).
* 5'-Methylthioadenosine => 5-Methylthio-D-ribose. 5'-Methylthioadenosine + H2O <=> Adenine + 5-Methylthio-D-ribose (R01401, EC 3.2.2.9). Catalysed by adenosylhomocysteine nucleosidase: mtnN (ACFWT0_09905).
* S-Adenosyl-L-homocysteine => S-Ribosyl-L-homocysteine. S-Adenosyl-L-homocysteine + H2O <=> S-Ribosyl-L-homocysteine + Adenine (R00194, EC 3.2.2.9). Catalysed by adenosylhomocysteine nucleosidase: mtnN.
